Clusters of the STRING functional association network
Organism: Candidozyma auris

Assembly of large subunit precursor of preribosome, and Ribosomal large subunit export from nucleus: B9J08_005015, B9J08_005120, B9J08_005214, B9J08_004625, B9J08_004413, B9J08_002602, B9J08_003429, B9J08_001915, B9J08_001353, B9J08_000934, TIF6
Assembly of large subunit precursor of preribosome, and Ribosomal protein S8e: B9J08_004625, B9J08_004413, B9J08_001915, B9J08_000934, TIF6
rRNA-processing protein Fcf1/Utp23, and 90S preribosome: B9J08_003206, B9J08_003600, B9J08_001133, B9J08_001163, B9J08_001263
Box H/ACA snoRNP assembly, and Pseudouridine synthase II, N-terminal: B9J08_005358, B9J08_004689, B9J08_003176, B9J08_001573, B9J08_001358, B9J08_000428
tRNA methylation: B9J08_005481, B9J08_005364, B9J08_004654, B9J08_004852, B9J08_004323, B9J08_003485, B9J08_003641, TRM8, TRM82, B9J08_002236, TRM7, B9J08_001923, B9J08_001623, B9J08_001498, B9J08_000999
tRNA methylation: B9J08_005481, B9J08_005364, B9J08_004654, B9J08_004323, B9J08_003485, B9J08_003641, TRM8, TRM82, B9J08_002236, B9J08_000999
tRNA (m1A) methyltransferase complex, and tRNA (guanine-N7-)-methyltransferase activity: B9J08_005364, B9J08_004654, B9J08_004323, TRM8, TRM82
Negative regulation of ribosomal DNA heterochromatin assembly: B9J08_005240, B9J08_005271, B9J08_004694, B9J08_003638, B9J08_000869
Mixed, incl. rRNA (uridine-N3-)-methyltransferase activity, and Preribosome, small subunit precursor: B9J08_004320, B9J08_002927, B9J08_002092, B9J08_001753, RRT14
Protein of unknown function DUF1748, fungi, and Maturation of LSU-rRNA from tricistronic rRNA transcript (SSU-rRNA, 5.8S rRNA, LSU-rRNA): B9J08_005511, B9J08_005434, B9J08_005435, B9J08_001736, B9J08_000399
mRNA decay by 3 to 5 exoribonuclease: B9J08_004983, B9J08_004716, B9J08_004181, B9J08_004300, B9J08_003406, B9J08_003915, B9J08_003876, B9J08_002828, B9J08_001610, B9J08_001396, B9J08_000612, B9J08_000926, B9J08_000198, B9J08_001023, B9J08_000311, B9J08_000068, B9J08_000109
Nuclear exosome (RNase complex): B9J08_004983, B9J08_004716, B9J08_004181, B9J08_003406, B9J08_003915, B9J08_003876, B9J08_002828, B9J08_001610, B9J08_001396, B9J08_000612, B9J08_001023, B9J08_000311
Nuclear exosome (RNase complex): B9J08_004983, B9J08_004716, B9J08_002828, B9J08_000612, B9J08_000311
Mixed, incl. Alb1, and Ribosomal small subunit export from nucleus: B9J08_004920, B9J08_004953, B9J08_004207, B9J08_001597, B9J08_001306
Mixed, incl. Pseudouridine synthase activity, and Mitochondrial tRNA wobble uridine modification: B9J08_005115, B9J08_005047, B9J08_004814, B9J08_002943, B9J08_003059, B9J08_002983, B9J08_003327, B9J08_003905, B9J08_003826, B9J08_002474, B9J08_002338, B9J08_001574, B9J08_001598, B9J08_001728, B9J08_000601, B9J08_000312
Pseudouridine synthase activity, and SpoU rRNA Methylase family: B9J08_004814, B9J08_002943, B9J08_002983, B9J08_003826, B9J08_002474, B9J08_002338, B9J08_001574, B9J08_000312
HDA1 complex, and GTPase activation: B9J08_002004, B9J08_001655, B9J08_001423, B9J08_001424, B9J08_000752
Mitochondrial tRNA wobble uridine modification, and Endoplasmic reticulum vesicle transporter: B9J08_005047, B9J08_003059, B9J08_003327, B9J08_001598, B9J08_001728, B9J08_000601
ZC3H15/TMA46 family, C-terminal, and GTP binding protein, second domain: B9J08_004368, B9J08_004231, B9J08_004319, B9J08_002138, B9J08_000182
tRNA aminoacylation, and Translation release factor activity: B9J08_005586, B9J08_005585, B9J08_004993, B9J08_005057, B9J08_005181, B9J08_005135, B9J08_005363, PET112, OLA1, B9J08_004882, B9J08_004730, B9J08_004859, B9J08_004145, B9J08_004803, B9J08_004297, HER2, B9J08_004400, B9J08_002651, B9J08_004125, B9J08_002688, B9J08_002778, B9J08_002826, B9J08_003030, GUF1, B9J08_003256, B9J08_003501, B9J08_003290, B9J08_003708, B9J08_003918, B9J08_002113, B9J08_004049, B9J08_003330, B9J08_002017, B9J08_002115, B9J08_001999, B9J08_001624, B9J08_001723, B9J08_001765, B9J08_001935, B9J08_001797, B9J08_001156, B9J08_001878, B9J08_001095, ALA1, B9J08_001176, B9J08_001413, B9J08_000200, B9J08_000351, B9J08_000522, B9J08_000791, B9J08_000788, B9J08_000975, B9J08_001049, B9J08_000086, B9J08_000223, B9J08_000356
tRNA aminoacylation: B9J08_004993, B9J08_005057, B9J08_005181, PET112, B9J08_004882, B9J08_004730, B9J08_004145, B9J08_004297, HER2, B9J08_004400, B9J08_002651, B9J08_002778, B9J08_002826, B9J08_003030, B9J08_003256, B9J08_003501, B9J08_003290, B9J08_003708, B9J08_003918, B9J08_002113, B9J08_003330, B9J08_002017, B9J08_002115, B9J08_001999, B9J08_001624, B9J08_001765, B9J08_001935, B9J08_001797, B9J08_001156, B9J08_001878, B9J08_001095, ALA1, B9J08_001176, B9J08_001413, B9J08_000200, B9J08_000351, B9J08_000522, B9J08_000791, B9J08_000788, B9J08_000975, B9J08_001049, B9J08_000356
tRNA aminoacylation for protein translation: B9J08_004993, B9J08_005057, B9J08_004730, B9J08_004145, B9J08_004297, B9J08_004400, B9J08_002651, B9J08_002778, B9J08_002826, B9J08_003256, B9J08_003501, B9J08_003290, B9J08_003708, B9J08_003918, B9J08_003330, B9J08_002017, B9J08_002115, B9J08_001999, B9J08_001624, B9J08_001765, B9J08_001797, B9J08_001156, B9J08_001878, B9J08_001095, ALA1, B9J08_001176, B9J08_001413, B9J08_000200, B9J08_000351, B9J08_000522, B9J08_000788, B9J08_000975, B9J08_001049, B9J08_000356
tRNA aminoacylation for protein translation: B9J08_004993, B9J08_005057, B9J08_004730, B9J08_004145, B9J08_004297, B9J08_004400, B9J08_002651, B9J08_002826, B9J08_003501, B9J08_003290, B9J08_003708, B9J08_003918, B9J08_002115, B9J08_001999, B9J08_001624, B9J08_001765, B9J08_001797, B9J08_001156, B9J08_001878, B9J08_001095, ALA1, B9J08_001413, B9J08_000200, B9J08_000351, B9J08_000522, B9J08_000788, B9J08_001049, B9J08_000356
tRNA Aminoacylation: B9J08_004730, B9J08_004145, B9J08_004297, B9J08_004400, B9J08_002651, B9J08_002826, B9J08_003501, B9J08_003290, B9J08_003708, B9J08_002115, B9J08_001624, B9J08_001765, B9J08_001797, B9J08_001156, B9J08_001878, ALA1, B9J08_001413, B9J08_000200, B9J08_000351, B9J08_000788, B9J08_001049, B9J08_000356
Selenoamino acid metabolism: B9J08_004730, B9J08_004297, B9J08_004400, B9J08_003290, B9J08_002115, B9J08_001624, B9J08_001765, B9J08_001156, B9J08_001878, B9J08_000200, B9J08_000351
Methionyl glutamyl tRNA synthetase complex, and Aminoacyl-tRNA synthetase, class Ia: B9J08_004297, B9J08_001624, B9J08_001765, B9J08_001156, B9J08_000351
Tyrosine-tRNA ligase, and tRNA synthetases class II (A): B9J08_002826, B9J08_003708, B9J08_001797, ALA1, B9J08_001413
RSC-type complex, and SWI/SNF complex: B9J08_004571, B9J08_005517, B9J08_004831, B9J08_004234, B9J08_004316, B9J08_002595, B9J08_002710, B9J08_002844, B9J08_003058, B9J08_003128, B9J08_002797, B9J08_003328, B9J08_003428, B9J08_003460, B9J08_004079, B9J08_002365, B9J08_002198, B9J08_001288, B9J08_001192, B9J08_000781
glutamyl-tRNA(Gln) amidotransferase complex, and Amidase activity: PET112, B9J08_004882, HER2, B9J08_003030, B9J08_001935
Mixed, incl. Translation release factor activity, and OBG-type guanine nucleotide-binding (G) domain: B9J08_005586, B9J08_005585, B9J08_005135, B9J08_005363, OLA1, B9J08_004859, B9J08_004803, B9J08_004125, B9J08_002688, GUF1, B9J08_004049, B9J08_001723, B9J08_000086, B9J08_000223
Peptidyl-tRNA hydrolase, and OBG-type guanine nucleotide-binding (G) domain: B9J08_005135, OLA1, B9J08_004859, B9J08_004049, B9J08_001723, B9J08_000086
RSC-type complex, and SWI/SNF complex: B9J08_004571, B9J08_005517, B9J08_004234, B9J08_002595, B9J08_002844, B9J08_003058, B9J08_003128, B9J08_002797, B9J08_003328, B9J08_003460, B9J08_002365, B9J08_002198, B9J08_001288, B9J08_001192, B9J08_000781
RSC-type complex: B9J08_004234, B9J08_003058, B9J08_002797, B9J08_003328, B9J08_002365, B9J08_002198
tRNA wobble uridine modification, and Synthesis of diphthamide-EEF2: B9J08_005220, URM1, B9J08_004191, B9J08_004251, B9J08_002960, NCS2, B9J08_002982, B9J08_003018, B9J08_002993, B9J08_003177, B9J08_003525, B9J08_003745, B9J08_003844, B9J08_001912, NCS6, B9J08_002287, B9J08_002207, B9J08_001543, B9J08_001625, B9J08_000888, B9J08_000242, B9J08_000202
Protein urmylation, and Elongator holoenzyme complex: B9J08_005220, URM1, B9J08_004251, NCS2, B9J08_002982, B9J08_003018, B9J08_003745, B9J08_001912, NCS6, B9J08_002207, B9J08_000242
Elongator holoenzyme complex: B9J08_005220, B9J08_004251, B9J08_003018, B9J08_003745, B9J08_001912, B9J08_002207
Synthesis of diphthamide-EEF2: B9J08_002960, B9J08_003177, B9J08_003525, B9J08_002287, B9J08_001543, B9J08_000202
Mixed, incl. Shwachman-Bodian-Diamond syndrome (SBDS) protein , and Cell death: B9J08_005001, B9J08_004506, B9J08_003987, B9J08_001384, B9J08_000525
Chaperone binding, and Regulation of HSF1-mediated heat shock response: B9J08_005114, B9J08_005185, B9J08_004918, B9J08_005262, B9J08_005368, B9J08_005371, B9J08_005000, B9J08_004701, B9J08_004821, B9J08_004872, B9J08_004237, B9J08_004285, B9J08_004217, B9J08_002819, B9J08_002967, B9J08_003037, B9J08_003079, B9J08_002900, B9J08_003312, B9J08_003364, B9J08_003417, B9J08_003557, B9J08_003810, B9J08_003839, B9J08_003991, B9J08_001903, B9J08_001859, B9J08_001910, B9J08_002768, B9J08_003732, B9J08_004047, B9J08_003901, B9J08_002322, B9J08_002379, B9J08_001957, B9J08_001631, B9J08_001300, B9J08_001120, B9J08_001215, B9J08_001309, B9J08_001385, B9J08_000102, B9J08_000483, B9J08_001021, B9J08_000889, B9J08_000122, B9J08_000236, B9J08_000309, B9J08_000476
Mixed, incl. Chaperone binding, and Heat shock protein 70 family: B9J08_005114, B9J08_005185, B9J08_004918, B9J08_005262, B9J08_005368, B9J08_005371, B9J08_005000, B9J08_004701, B9J08_004821, B9J08_004237, B9J08_004285, B9J08_004217, B9J08_002819, B9J08_002967, B9J08_003037, B9J08_003079, B9J08_003312, B9J08_003364, B9J08_003417, B9J08_003557, B9J08_003810, B9J08_003991, B9J08_001903, B9J08_001859, B9J08_001910, B9J08_002768, B9J08_003732, B9J08_003901, B9J08_002322, B9J08_002379, B9J08_001957, B9J08_001631, B9J08_001300, B9J08_001120, B9J08_001215, B9J08_001309, B9J08_001385, B9J08_000102, B9J08_000483, B9J08_001021, B9J08_000122, B9J08_000236, B9J08_000476
